# Metabolism of xenobiotics by cytochrome P450 - Oculina patagonica
KEGG pathway opg00980
Organism: Oculina patagonica
The steps and any description are KEGG's general ones. This genome's genes are matched to them by orthology.
Only part of this genome's gene assignments is listed here.
Class: Metabolism > Xenobiotics biodegradation and metabolism

[Reactions]
- (1R,2S)-Naphthalene 1,2-oxide => (1R)-Hydroxy-(2R)-glutathionyl-1,2-dihydronaphthalene. (1R,2S)-Naphthalene 1,2-oxide + Glutathione <=> (1R)-Hydroxy-(2R)-glutathionyl-1,2-dihydronaphthalene (R07002, EC 2.5.1.18). Catalysed by glutathione S-transferase kappa 1: LOC144657694 (144657694).
- (1S,2R)-Naphthalene 1,2-oxide => (1R)-Glutathionyl-(2R)-hydroxy-1,2-dihydronaphthalene. (1S,2R)-Naphthalene 1,2-oxide + Glutathione <=> (1R)-Glutathionyl-(2R)-hydroxy-1,2-dihydronaphthalene (R07003, EC 2.5.1.18). Catalysed by glutathione S-transferase kappa 1: LOC144657694.
- (1S,2R)-Naphthalene 1,2-oxide => (1S)-Hydroxy-(2S)-glutathionyl-1,2-dihydronaphthalene. (1S,2R)-Naphthalene 1,2-oxide + Glutathione <=> (1S)-Hydroxy-(2S)-glutathionyl-1,2-dihydronaphthalene (R07004, EC 2.5.1.18). Catalysed by glutathione S-transferase kappa 1: LOC144657694.
- 1-Nitronaphthalene-7,8-oxide => 1-Nitro-7-hydroxy-8-glutathionyl-7,8-dihydronaphthalene. 1-Nitronaphthalene-7,8-oxide + Glutathione <=> 1-Nitro-7-hydroxy-8-glutathionyl-7,8-dihydronaphthalene (R07023, EC 2.5.1.18). Catalysed by glutathione S-transferase kappa 1: LOC144657694.
- 1-Nitronaphthalene-7,8-oxide => 1-Nitro-7-glutathionyl-8-hydroxy-7,8-dihydronaphthalene. 1-Nitronaphthalene-7,8-oxide + Glutathione <=> 1-Nitro-7-glutathionyl-8-hydroxy-7,8-dihydronaphthalene (R07024, EC 2.5.1.18). Catalysed by glutathione S-transferase kappa 1: LOC144657694.
- 1-Nitronaphthalene-5,6-oxide => 1-Nitro-5-hydroxy-6-glutathionyl-5,6-dihydronaphthalene. 1-Nitronaphthalene-5,6-oxide + Glutathione <=> 1-Nitro-5-hydroxy-6-glutathionyl-5,6-dihydronaphthalene (R07025, EC 2.5.1.18). Catalysed by glutathione S-transferase kappa 1: LOC144657694.
- 1-Nitronaphthalene-5,6-oxide => 1-Nitro-5-glutathionyl-6-hydroxy-5,6-dihydronaphthalene. 1-Nitronaphthalene-5,6-oxide + Glutathione <=> 1-Nitro-5-glutathionyl-6-hydroxy-5,6-dihydronaphthalene (R07026, EC 2.5.1.18). Catalysed by glutathione S-transferase kappa 1: LOC144657694.
- Bromobenzene-3,4-oxide => 3,4-Dihydro-3-hydroxy-4-S-glutathionyl bromobenzene. Bromobenzene-3,4-oxide + Glutathione <=> 3,4-Dihydro-3-hydroxy-4-S-glutathionyl bromobenzene (R07069, EC 2.5.1.18). Catalysed by glutathione S-transferase kappa 1: LOC144657694.
- Bromobenzene-2,3-oxide => 2,3-Dihydro-2-S-glutathionyl-3-hydroxy bromobenzene. Bromobenzene-2,3-oxide + Glutathione <=> 2,3-Dihydro-2-S-glutathionyl-3-hydroxy bromobenzene (R07070, EC 2.5.1.18). Catalysed by glutathione S-transferase kappa 1: LOC144657694.
- Benzo[a]pyrene-7,8-dihydrodiol => 7,8-Dihydro-7-hydroxy-8-S-glutathionyl-benzo[a]pyrene. Benzo[a]pyrene-7,8-dihydrodiol + Glutathione <=> 7,8-Dihydro-7-hydroxy-8-S-glutathionyl-benzo[a]pyrene + H2O (R07084, EC 2.5.1.18). Catalysed by glutathione S-transferase kappa 1: LOC144657694.
- Benzo[a]pyrene-4,5-oxide => 4,5-Dihydro-4-hydroxy-5-S-glutathionyl-benzo[a]pyrene. Benzo[a]pyrene-4,5-oxide + Glutathione <=> 4,5-Dihydro-4-hydroxy-5-S-glutathionyl-benzo[a]pyrene (R07083, EC 2.5.1.18). Catalysed by glutathione S-transferase kappa 1: LOC144657694.
- 2,2-Dichloroacetaldehyde => S-(2,2-Dichloro-1-hydroxy)ethyl glutathione. 2,2-Dichloroacetaldehyde + Glutathione <=> S-(2,2-Dichloro-1-hydroxy)ethyl glutathione (R07091, EC 2.5.1.18). Catalysed by glutathione S-transferase kappa 1: LOC144657694.
- 1,1-Dichloroethylene epoxide => 2-(S-Glutathionyl)acetyl chloride. 1,1-Dichloroethylene epoxide + Glutathione <=> 2-(S-Glutathionyl)acetyl chloride + Hydrochloric acid (R07092, EC 2.5.1.18). Catalysed by glutathione S-transferase kappa 1: LOC144657694.
- 2-(S-Glutathionyl)acetyl chloride => 2-(S-Glutathionyl)acetyl glutathione. 2-(S-Glutathionyl)acetyl chloride + Glutathione <=> 2-(S-Glutathionyl)acetyl glutathione + Hydrochloric acid (R07094, EC 2.5.1.18). Catalysed by glutathione S-transferase kappa 1: LOC144657694.
- Chloroacetyl chloride => S-(2-Chloroacetyl)glutathione. Chloroacetyl chloride + Glutathione <=> S-(2-Chloroacetyl)glutathione + Hydrochloric acid (R07093, EC 2.5.1.18). Catalysed by glutathione S-transferase kappa 1: LOC144657694.
- Trichloroethene => S-(1,2-Dichlorovinyl)glutathione. Trichloroethene + Glutathione <=> S-(1,2-Dichlorovinyl)glutathione + Hydrochloric acid (R07100, EC 2.5.1.18). Catalysed by glutathione S-transferase kappa 1: LOC144657694.
- 2-Bromoacetaldehyde => S-(Formylmethyl)glutathione. 2-Bromoacetaldehyde + Glutathione <=> S-(Formylmethyl)glutathione + Hydrobromic acid (R07116, EC 2.5.1.18). Catalysed by glutathione S-transferase kappa 1: LOC144657694.
- 1,2-Dibromoethane => Glutathione episulfonium ion. 1,2-Dibromoethane + Glutathione + H+ <=> Glutathione episulfonium ion + 2 Hydrobromic acid (R07113, EC 2.5.1.18). Catalysed by glutathione S-transferase kappa 1: LOC144657694.
- Aflatoxin B1-exo-8,9-epoxide => Aflatoxin B1exo-8,9-epoxide-GSH. Aflatoxin B1-exo-8,9-epoxide + Glutathione <=> Aflatoxin B1exo-8,9-epoxide-GSH (R09409, EC 2.5.1.18). Catalysed by glutathione S-transferase kappa 1: LOC144657694.
